# One carbon pool by folate - Fervidibacter sacchari
KEGG pathway fsh00670
Organism: Fervidibacter sacchari (Prokaryotes > Bacteria > Bacteria incertae sedis > Fervidibacter)
Derived from the reference map by orthology, which does not show that the pathway is active here.
Class: Metabolism > Metabolism of cofactors and vitamins

[C1-unit interconversion, prokaryotes (module M00140, partly present)]
1. Tetrahydrofolate <=> 5,10-Methylenetetrahydrofolate. 5,10-Methylenetetrahydrofolate + Glycine + H2O <=> Tetrahydrofolate + L-Serine (R00945, EC 2.1.2.1). Catalysed by glycine hydroxymethyltransferase: glyA (Q2T83_07570).
2. 5,10-Methylenetetrahydrofolate <=> 5,10-Methenyltetrahydrofolate. 5,10-Methylenetetrahydrofolate + NADP+ <=> 5,10-Methenyltetrahydrofolate + NADPH (R01220, EC 1.5.1.5). Catalysed by methylenetetrahydrofolate dehydrogenase (NADP+) / methenyltetrahydrofolate cyclohydrolase: Q2T83_13665.
3. 5,10-Methenyltetrahydrofolate <=> 10-Formyltetrahydrofolate. 5,10-Methenyltetrahydrofolate + H2O <=> 10-Formyltetrahydrofolate + H+ (R01655, EC 3.5.4.9). Catalysed by methylenetetrahydrofolate dehydrogenase (NADP+) / methenyltetrahydrofolate cyclohydrolase: Q2T83_13665.
4. 10-Formyltetrahydrofolate <=> Tetrahydrofolate. Reaction R00943. No gene is listed for this step.

[Methionine degradation (module M00035, partly present)]
1. L-Methionine => S-Adenosyl-L-methionine. Orthophosphate + Diphosphate + S-Adenosyl-L-methionine <=> ATP + L-Methionine + H2O (R00177, EC 2.5.1.6). Catalysed by S-adenosylmethionine synthetase: Q2T83_14890.
2. S-Adenosyl-L-methionine => S-Adenosyl-L-homocysteine. Reaction R04858. No gene is listed for this step.
3. S-Adenosyl-L-homocysteine => L-Homocysteine. S-Adenosyl-L-homocysteine + H2O <=> Adenosine + L-Homocysteine (R00192, EC 3.13.2.1). Catalysed by adenosylhomocysteinase: ahcY (Q2T83_09570).
4. L-Serine + L-Homocysteine => L-Cystathionine. Reaction R01290. No gene is listed for this step.

[Further reactions]
* 5-Methyltetrahydrofolate <=> Tetrahydrofolate. 5-Methyltetrahydrofolate + L-Homocysteine <=> Tetrahydrofolate + L-Methionine (R00946, EC 2.1.1.13). Catalysed by 5-methyltetrahydrofolate--homocysteine methyltransferase: Q2T83_03800; methionine synthase / methylenetetrahydrofolate reductase (NADH): Q2T83_15150.
* Tetrahydrofolate <=> 5,10-Methylenetetrahydrofolate. [Protein]-S8-aminomethyldihydrolipoyllysine + Tetrahydrofolate <=> Dihydrolipoylprotein + 5,10-Methylenetetrahydrofolate + Ammonia (R04125, EC 2.1.2.10). Catalysed by glycine cleavage system T protein (aminomethyltransferase): gcvT (Q2T83_15135).
* 5,10-Methylenetetrahydrofolate => 5-Methyltetrahydrofolate. 5-Methyltetrahydrofolate + NAD+ <=> 5,10-Methylenetetrahydrofolate + NADH + H+ (R07168, EC 1.5.1.54). Catalysed by methionine synthase / methylenetetrahydrofolate reductase (NADH): Q2T83_15150.
* 5,10-Methenyltetrahydrofolate => Folinic acid. Folinic acid <=> 5,10-Methenyltetrahydrofolate + H2O (R02300, EC 2.1.2.10). Catalysed by glycine cleavage system T protein (aminomethyltransferase): gcvT.
* Folinic acid => 5,10-Methenyltetrahydrofolate. ATP + Folinic acid + H+ <=> ADP + Orthophosphate + 5,10-Methenyltetrahydrofolate (R02301, EC 6.3.3.2). Catalysed by 5-formyltetrahydrofolate cyclo-ligase: Q2T83_04430, Q2T83_10085, Q2T83_17465.
* 5,10-Methenyltetrahydrofolate => Tetrahydrofolate. 5'-Phosphoribosylglycinamide + 5,10-Methenyltetrahydrofolate + H2O <=> 5'-Phosphoribosyl-N-formylglycinamide + Tetrahydrofolate (R04326, EC 2.1.2.2). Catalysed by phosphoribosylglycinamide formyltransferase 1: Q2T83_09585.
* 10-Formyltetrahydrofolate <=> Tetrahydrofolate. 10-Formyltetrahydrofolate + 5'-Phosphoribosylglycinamide <=> Tetrahydrofolate + 5'-Phosphoribosyl-N-formylglycinamide (R04325, EC 2.1.2.2). Catalysed by phosphoribosylglycinamide formyltransferase 1: Q2T83_09585.
* 10-Formyltetrahydrofolate <=> Tetrahydrofolate. 10-Formyltetrahydrofolate + 1-(5'-Phosphoribosyl)-5-amino-4-imidazolecarboxamide <=> Tetrahydrofolate + 1-(5'-Phosphoribosyl)-5-formamido-4-imidazolecarboxamide (R04560, EC 2.1.2.3). Catalysed by phosphoribosylaminoimidazolecarboxamide formyltransferase / IMP cyclohydrolase: purH (Q2T83_05575).

[Other genes on the map]
* gcvPA (Q2T83_03580): aminomethyl-transferring glycine dehydrogenase subunit GcvPA [K00282; EC 1.4.4.2]
* gcvPB (Q2T83_00535): aminomethyl-transferring glycine dehydrogenase subunit GcvPB [K00283; EC 1.4.4.2]
* lpdA (Q2T83_14135): dihydrolipoyl dehydrogenase [K00382; EC 1.8.1.4]
* gcvH (Q2T83_03575): glycine cleavage system protein GcvH [K02437]

[Modules complete in this genome]
* Glycine cleavage system (M00621)
